Organism: Anisakis simplex. Proteins placed by automatic annotation (unreviewed entries).

Sub-pathway: (R)-mevalonate from acetyl-CoA
Step 3 of 3: hydroxymethylglutaryl-CoA reductase (NADPH) (EC 1.1.1.34). Genes: ASIM_LOCUS13697 (A0A0M3K0D6)
  (R)-mevalonate + 2 NADP(+) + CoA = (3S)-3-hydroxy-3-methylglutaryl-CoA + 2 NADPH + 2 H(+) [RHEA:15989]

Pathway: (R)-mevalonate biosynthesis (metabolic intermediate biosynthesis) in Anisakis simplex.
